Organism: Zea mays CML103
Source: MaizeGDB_E2P2_CML103 E2P2 pathway table (computationally predicted pathway/genome database)

Reactions in order:
1. 2 coniferyl alcohol + hydrogen peroxide => 2 coniferyl alcohol radical + 2 H2O (EC 1.11.1.7)
   enzyme: peroxidase, encoded by Zm00021ab001500, Zm00021ab004550, Zm00021ab010160, Zm00021ab010170, Zm00021ab010180, Zm00021ab010450, Zm00021ab017890, Zm00021ab017900, Zm00021ab017910, Zm00021ab017920, Zm00021ab020650, Zm00021ab021960, Zm00021ab024050, Zm00021ab025590, Zm00021ab025740, Zm00021ab036860, Zm00021ab043450, Zm00021ab043460, Zm00021ab043470, Zm00021ab047550, Zm00021ab054060, Zm00021ab058740, Zm00021ab058750, Zm00021ab068050, Zm00021ab068490, Zm00021ab076470, Zm00021ab076480, Zm00021ab076500, Zm00021ab076510, Zm00021ab076520, Zm00021ab080770, Zm00021ab083190, Zm00021ab089290, Zm00021ab095980, Zm00021ab102910, Zm00021ab110360, Zm00021ab110380, Zm00021ab110390, Zm00021ab111820, Zm00021ab111830, Zm00021ab118490, Zm00021ab129290, Zm00021ab129600, Zm00021ab130880, Zm00021ab130930, Zm00021ab131990, Zm00021ab132000, Zm00021ab139760, Zm00021ab141380, Zm00021ab141390, Zm00021ab152470, Zm00021ab159320, Zm00021ab170520, Zm00021ab183180, Zm00021ab197270, Zm00021ab197730, Zm00021ab197750, Zm00021ab207800, Zm00021ab210570, Zm00021ab211460, Zm00021ab217320, Zm00021ab225450, Zm00021ab227240, Zm00021ab228110, Zm00021ab229090, Zm00021ab229110, Zm00021ab229120, Zm00021ab229130, Zm00021ab237190, Zm00021ab241940, Zm00021ab241950, Zm00021ab241980, Zm00021ab241990, Zm00021ab243570, Zm00021ab244200, Zm00021ab254950, Zm00021ab257710, Zm00021ab264520, Zm00021ab268980, Zm00021ab274350, Zm00021ab280660, Zm00021ab285110, Zm00021ab285510, Zm00021ab286550, Zm00021ab286570, Zm00021ab296470, Zm00021ab296480, Zm00021ab302770, Zm00021ab302800, Zm00021ab302810, Zm00021ab302820, Zm00021ab309550, Zm00021ab318920, Zm00021ab321200, Zm00021ab321300, Zm00021ab327500, Zm00021ab331620, Zm00021ab334660, Zm00021ab334670, Zm00021ab334680, Zm00021ab334690, Zm00021ab334710, Zm00021ab334720, Zm00021ab336230, Zm00021ab336240, Zm00021ab336250, Zm00021ab336260, Zm00021ab337860, Zm00021ab338710, Zm00021ab339020, Zm00021ab339030, Zm00021ab344170, Zm00021ab346410, Zm00021ab346420, Zm00021ab348190, Zm00021ab354100, Zm00021ab355500, Zm00021ab356990, Zm00021ab361280, Zm00021ab361310, Zm00021ab387600, Zm00021ab387610, Zm00021ab389040, Zm00021ab390040, Zm00021ab390050, Zm00021ab390060, Zm00021ab393230, Zm00021ab396860, Zm00021ab396880, Zm00021ab399680, Zm00021ab401160, Zm00021ab405570, Zm00021ab410030, Zm00021ab418370, Zm00021ab420080, Zm00021ab425430, Zm00021ab425440, Zm00021ab425450, Zm00021ab425460, Zm00021ab425480, Zm00021ab425500, Zm00021ab425510, Zm00021ab425520, Zm00021ab425530, Zm00021ab425570, Zm00021ab428820, Zm00021ab430470, Zm00021ab433710, Zm00021ab438940, Zm00021ab442230, Zm00021ab442240
2. 4 coniferyl alcohol + dioxygen => 4 coniferyl alcohol radical + 2 H2O (EC 1.10.3.2)
   enzyme: laccase, encoded by Zm00021ab012390, Zm00021ab013960, Zm00021ab017210, Zm00021ab114700, Zm00021ab114710, Zm00021ab115640, Zm00021ab128250, Zm00021ab149110, Zm00021ab149120, Zm00021ab149550, Zm00021ab149590, Zm00021ab149600, Zm00021ab150560, Zm00021ab166980, Zm00021ab167840, Zm00021ab170720, Zm00021ab196810, Zm00021ab197630, Zm00021ab227460, Zm00021ab258480, Zm00021ab294190, Zm00021ab302600, Zm00021ab316150, Zm00021ab344780, Zm00021ab358800, Zm00021ab373840, Zm00021ab374540, Zm00021ab416190, Zm00021ab439300
3. 2 coniferyl alcohol radical => (+)-pinoresinol (EC 1.10.3.-)
   no enzyme is linked to this step in the database
   follows step 1
4. H+ + (+)-pinoresinol + NADPH => (+)-lariciresinol + NADP+ (EC 1.23.1.1)
   enzyme: (+)-pinoresinol reductase, encoded by Zm00021ab109010, Zm00021ab139110, Zm00021ab175140, Zm00021ab281030, Zm00021ab325650, Zm00021ab419660
5. (+)-lariciresinol + NADPH + H+ => (-)-secoisolariciresinol + NADP+ (EC 1.23.1.2)
   enzyme: (+)-lariciresinol reductase, encoded by Zm00021ab109010, Zm00021ab175140, Zm00021ab281030, Zm00021ab325650
6. (-)-secoisolariciresinol + NAD+ => H+ + (3R,4R)-3,4-bis(4-hydroxy-3-methoxybenzyl)tetrahydro-2-furanol + NADH (EC 1.1.1)
   no enzyme is linked to this step in the database
7. (3R,4R)-3,4-bis(4-hydroxy-3-methoxybenzyl)tetrahydro-2-furanol + NAD+ => H+ + (-)-matairesinol + NADH (EC 1.1.1.-)
   no enzyme is linked to this step in the database
8. 2 coniferyl alcohol radical => (-)-pinoresinol
   no enzyme is linked to this step in the database
   follows step 2, 1
9. (-)-pinoresinol + NADPH + H+ => (-)-lariciresinol + NADP+ (EC 1.23.1.3)
   enzyme: (-)-pinoresinol reductase, encoded by Zm00021ab419660
10. (-)-lariciresinol + NADPH + H+ => (+)-secoisolariciresinol + NADP+ (EC 1.23.1.4)
   enzyme: (-)-lariciresinol reductase, encoded by Zm00021ab139110

Genes (186): Zm00021ab001500, Zm00021ab004550, Zm00021ab010160, Zm00021ab010170, Zm00021ab010180, Zm00021ab010450, Zm00021ab017890, Zm00021ab017900, Zm00021ab017910, Zm00021ab017920, Zm00021ab020650, Zm00021ab021960, Zm00021ab024050, Zm00021ab025590, Zm00021ab025740, Zm00021ab036860, Zm00021ab043450, Zm00021ab043460, Zm00021ab043470, Zm00021ab047550, Zm00021ab054060, Zm00021ab058740, Zm00021ab058750, Zm00021ab068050, Zm00021ab068490, Zm00021ab076470, Zm00021ab076480, Zm00021ab076500, Zm00021ab076510, Zm00021ab076520, Zm00021ab080770, Zm00021ab083190, Zm00021ab089290, Zm00021ab095980, Zm00021ab102910, Zm00021ab110360, Zm00021ab110380, Zm00021ab110390, Zm00021ab111820, Zm00021ab111830, Zm00021ab118490, Zm00021ab129290, Zm00021ab129600, Zm00021ab130880, Zm00021ab130930, Zm00021ab131990, Zm00021ab132000, Zm00021ab139760, Zm00021ab141380, Zm00021ab141390, Zm00021ab152470, Zm00021ab159320, Zm00021ab170520, Zm00021ab183180, Zm00021ab197270, Zm00021ab197730, Zm00021ab197750, Zm00021ab207800, Zm00021ab210570, Zm00021ab211460, Zm00021ab217320, Zm00021ab225450, Zm00021ab227240, Zm00021ab228110, Zm00021ab229090, Zm00021ab229110, Zm00021ab229120, Zm00021ab229130, Zm00021ab237190, Zm00021ab241940, Zm00021ab241950, Zm00021ab241980, Zm00021ab241990, Zm00021ab243570, Zm00021ab244200, Zm00021ab254950, Zm00021ab257710, Zm00021ab264520, Zm00021ab268980, Zm00021ab274350, Zm00021ab280660, Zm00021ab285110, Zm00021ab285510, Zm00021ab286550, Zm00021ab286570, Zm00021ab296470, Zm00021ab296480, Zm00021ab302770, Zm00021ab302800, Zm00021ab302810, Zm00021ab302820, Zm00021ab309550, Zm00021ab318920, Zm00021ab321200, Zm00021ab321300, Zm00021ab327500, Zm00021ab331620, Zm00021ab334660, Zm00021ab334670, Zm00021ab334680, Zm00021ab334690, Zm00021ab334710, Zm00021ab334720, Zm00021ab336230, Zm00021ab336240, Zm00021ab336250, Zm00021ab336260, Zm00021ab337860, Zm00021ab338710, Zm00021ab339020, Zm00021ab339030, Zm00021ab344170, Zm00021ab346410, Zm00021ab346420, Zm00021ab348190, Zm00021ab354100, Zm00021ab355500, Zm00021ab356990, Zm00021ab361280, Zm00021ab361310, Zm00021ab387600, Zm00021ab387610, Zm00021ab389040, Zm00021ab390040, Zm00021ab390050, Zm00021ab390060, Zm00021ab393230, Zm00021ab396860, Zm00021ab396880, Zm00021ab399680, Zm00021ab401160, Zm00021ab405570, Zm00021ab410030, Zm00021ab418370, Zm00021ab420080, Zm00021ab425430, Zm00021ab425440, Zm00021ab425450, Zm00021ab425460, Zm00021ab425480, Zm00021ab425500, Zm00021ab425510, Zm00021ab425520, Zm00021ab425530, Zm00021ab425570, Zm00021ab428820, Zm00021ab430470, Zm00021ab433710, Zm00021ab438940, Zm00021ab442230, Zm00021ab442240, Zm00021ab012390, Zm00021ab013960, Zm00021ab017210, Zm00021ab114700, Zm00021ab114710, Zm00021ab115640, Zm00021ab128250, Zm00021ab149110, Zm00021ab149120, Zm00021ab149550, Zm00021ab149590, Zm00021ab149600, Zm00021ab150560, Zm00021ab166980, Zm00021ab167840, Zm00021ab170720, Zm00021ab196810, Zm00021ab197630, Zm00021ab227460, Zm00021ab258480, Zm00021ab294190, Zm00021ab302600, Zm00021ab316150, Zm00021ab344780, Zm00021ab358800, Zm00021ab373840, Zm00021ab374540, Zm00021ab416190, Zm00021ab439300, Zm00021ab109010, Zm00021ab139110, Zm00021ab175140, Zm00021ab281030, Zm00021ab325650, Zm00021ab419660

The pathway described above is: matairesinol biosynthesis

Identifier: PWY-5466
Pathway class: Lignan Biosynthesis
Linked pathways: (+)-pinoresinol -> sesamin biosynthesis; coniferyl alcohol -> phenylpropanoid biosynthesis
Evidence in the reference record: computational

Summary (from the reference record of this pathway):
General background: Lignans are a group of dimeric and/or oligomeric plant natural compounds of phenylpropanoid origin. They represent a structurally highly diverse compound class that is characterized by a 8,8'-linkage found in the C6-C3 dimers of coniferyl alcohol or other cinnamoyl alcohols although other interunit linkages (e.g. 8-5', 8-O-4) may also occur. Lignans and lignins are biosynthesized in two major branches which descend from the phenylpropanoid pathway. During the conquest of land this pathway has been substantially advanced with consequences for derivative biosyntheses such as for lignins/lignans, hydrolyzable and condensed tannins and flavonoids. Lignans are widespread among the plant kingdom but have not been found in aquatic plants such as algae indicating their crucial contribution to adaptation and fitness of terrestrial plants [PMID 11423139]. The structural biopolymers lignins and lignans accomplish different tasks in plants, lignins are involved in structural support and lignans have been attributed to protection and defense as their primary physiological functions. Taken together lignins and lignans count for about 30% of carbon in vascular plants. Beside their recognized functions as defense compounds in plants some lignans have attracted the attention of scientists because of their application in medicine and human health. Lignans possess most effective health protective and curative properties and have been employed as antioxidants [PMID 14995053], anti-carcinogenic agents [PMID 10800470] [PMID 16311631] and phytoestrogens [PMID 15377220]. Lignans can be subdivided into several structural subfamilies. The matairesinol pathway is an excellent example for a pathway that not only contains several types of lignans but also gives rise to other lignan subfamilies. (+)-pinoresinol (a furofuran) is sequentially converted to (+)-lariciresinol (a benzylaryltetrahydrofuran), (-)-secoisolariciresinol (a dibenzylbutane) and (-)-matairesinol (a dibenzylbutyrolactone) which is an intermediate in the biosynthetic route towards podophyllotoxin (an aryltetrahydronaphthalene) (compare 6-methoxypodophyllotoxin biosynthesis). About the pathway: Most lignans are optically active which results from the stereo-specific linkage that builds the various dimers. The unique protein that mediates the regio- and stereospecificity of bimolecular phenoxy radical coupling to generate oligomeric lignans and polymeric lignins has been identified and characterized [PMID 8994027]. It could be demonstrated that this protein forms a multigene family in plants [PMID 12359517] which are not limited to the formation of lignans but has been found to be involved in other biosyntheses of various phenolics employing corresponding radicals. The protein named 'dirigent protein' (DP) does not express any catalytic activity and serves only to bind and orientate the coniferyl alcohol-derived free radicals [PMID 10859176] [PMID 16023845]. The first step of the biosynthesis therefore includes two proteins, one enzyme which may be a unspecific oxidase and/or laccase and the dirigent protein mediating the radical-radical coupling with two coniferyl alcohol radical substrates [PMID 12135368] [PMID 14992596]. Two distinct enzyme classes of (+)-pinoresinol/(+)-lariciresinol reductase (PLR) have been identified that catalyze the second step in the matairesinol biosynthesis. Those enzymes are bifunctional and catalyze the enantioselective reduction of (+)-pinoresinol and (+)-lariciresinol towards (-)-secoisolaricinol as discovered in Forsythia [PMID 8910615] - left branch of the pathway- or engenders the formation of the opposite enantiomer (+)-secoisolariciresinol from (-)-pinoresinol and (-)-lariciresinol intermediates as demonstrated in western red cedar [PMID 9872995] - right branch of the pathway. Those enantiospecific enzymes have also been found in different species of the same genus [PMID 15949826]. Another bifunctional enzyme, i.e. (-)-secoisolariciresinol dehydrogenase (SDH) affords the formation of (-)-matairesinol [PMID 2037574] via the stable intermediate (-)-lactol [PMID 11278426]. The reaction mechanism was investigated in detail by means of the crystallized protein and it was shown that a catalytic triad with a strictly conserved tyrosine residue [PMID 15653677] was essential for catalytic activity [PMID 16493463].
